One subsystem of EMBL GEMs Bradyrhizobium lablabi GAS522, a genome-scale metabolic model of Bradyrhizobium lablabi GAS522: 3 reactions and 1 gene.
The model file names no subsystems; reactions are grouped by the subsystem or pathway that their identifiers have in BiGG, VMH, KEGG or MetaCyc, so a group may be only a fragment of its pathway.

- Dihydroneopterin => Glycolaldehyde + 2 Amino 4 hydroxy 6 hydroxymethyl 7 8 dihydropteridine in the cytosol. Dihydroneopterin aldolase, no gene assigned.
- 4-Aminobenzoate + 2 Amino 4 hydroxy 6 hydroxymethyl 7 8 dihydropteridine => Dihydropteroate + H2O in the cytosol. Dihydropteroate synthase, encoded by WP_074826922.1.
- Chorismate + Ammonium => 4-amino-4-deoxychorismate + H2O in the cytosol. PABB (EC 2.6.1.85), no gene assigned.

Subsystem: Folate biosynthesis